FoF1-type ATP synthase in Aquella oligotrophica DSM 100970

Genome GCF_002892535.1 (Betaproteobacteria); 9 of 12 orthologous groups present.

- AtpA, FoF1-type ATP synthase, alpha subunit (COG0056; EC 7.1.2.2): CUN60_RS00720 (WP_102950183.1, 512 aa)
- AtpD, FoF1-type ATP synthase, beta subunit (COG0055; EC 7.1.2.2): CUN60_RS00710 (WP_102950181.1, 460 aa)
- AtpG, FoF1-type ATP synthase, gamma subunit (COG0224; EC 7.1.2.2): CUN60_RS00715 (WP_102950182.1, 290 aa)
- AtpH, FoF1-type ATP synthase, delta subunit (COG0712; EC 7.1.2.2): CUN60_RS00725 (WP_102950184.1, 177 aa)
- AtpC, FoF1-type ATP synthase, epsilon subunit (COG0355; EC 7.1.2.2): CUN60_RS00705 (WP_102950180.1, 144 aa)
- AtpB, FoF1-type ATP synthase, membrane subunit a (COG0356; EC 7.1.2.2): CUN60_RS00740 (WP_102950187.1, 258 aa)
- AtpF, FoF1-type ATP synthase, membrane subunit b or b' (COG0711; EC 7.1.2.2): CUN60_RS00730 (WP_102950185.1, 157 aa)
- AtpE, FoF1-type ATP synthase, membrane subunit c/Archaeal/vacuolar-type H+-ATPase, subunit K (COG0636; EC 7.1.2.2): CUN60_RS00735 (WP_102950186.1, 95 aa)
- AtpI, FoF1-type ATP synthase accessory protein AtpI (COG3312; EC 7.1.2.2): CUN60_RS00745 (WP_158649224.1, 130 aa)
Not found in this genome: AtpZ (COG5336), Atp1 (COG5756), AtpR (COG5757)
